Pathway: Fatty acid degradation - Shouchella lehensis
KEGG pathway ble00071
Organism: Shouchella lehensis (Prokaryotes > Bacteria > Bacilli > Shouchella)
Genes are placed on KEGG's reference pathway by orthology. The organism may not use every step.
Class: Metabolism > Lipid metabolism

[beta-Oxidation (module M00087, partly present)]
1. Palmitoyl-CoA => trans-Hexadec-2-enoyl-CoA. Reaction R01279. No gene is listed for this step.
2. trans-Hexadec-2-enoyl-CoA <=> (S)-3-Hydroxyhexadecanoyl-CoA. (S)-3-Hydroxyhexadecanoyl-CoA <=> trans-Hexadec-2-enoyl-CoA + H2O (R04738, EC 4.2.1.17). Catalysed by enoyl-CoA hydratase: BleG1_2662.
3. (S)-3-Hydroxyhexadecanoyl-CoA <=> 3-Oxopalmitoyl-CoA. (S)-3-Hydroxyhexadecanoyl-CoA + NAD+ <=> 3-Oxopalmitoyl-CoA + NADH + H+ (R04737, EC 1.1.1.35). Catalysed by 3-hydroxyacyl-CoA dehydrogenase: BleG1_2977.
4. 3-Oxopalmitoyl-CoA <=> Tetradecanoyl-CoA + Acetyl-CoA. Tetradecanoyl-CoA + Acetyl-CoA <=> CoA + 3-Oxopalmitoyl-CoA (R03991, EC 2.3.1.16). Catalysed by acetyl-CoA acyltransferase: BleG1_2976.
5. Tetradecanoyl-CoA => trans-Tetradec-2-enoyl-CoA. Reaction R03990. No gene is listed for this step.
6. trans-Tetradec-2-enoyl-CoA <=> (S)-3-Hydroxytetradecanoyl-CoA. (S)-3-Hydroxytetradecanoyl-CoA <=> trans-Tetradec-2-enoyl-CoA + H2O (R04740, EC 4.2.1.17). Catalysed by enoyl-CoA hydratase: BleG1_2662.
7. (S)-3-Hydroxytetradecanoyl-CoA <=> 3-Oxotetradecanoyl-CoA. (S)-3-Hydroxytetradecanoyl-CoA + NAD+ <=> 3-Oxotetradecanoyl-CoA + NADH (R04739, EC 1.1.1.35). Catalysed by 3-hydroxyacyl-CoA dehydrogenase: BleG1_2977.
8. 3-Oxotetradecanoyl-CoA <=> Lauroyl-CoA + Acetyl-CoA. Lauroyl-CoA + Acetyl-CoA <=> CoA + 3-Oxotetradecanoyl-CoA (R03858, EC 2.3.1.16). Catalysed by acetyl-CoA acyltransferase: BleG1_2976.
9. Lauroyl-CoA => 2-trans-Dodecenoyl-CoA. Reaction R03857. No gene is listed for this step.
10. 2-trans-Dodecenoyl-CoA <=> (S)-3-Hydroxydodecanoyl-CoA. (S)-3-Hydroxydodecanoyl-CoA <=> 2-trans-Dodecenoyl-CoA + H2O (R04170, EC 4.2.1.17). Catalysed by enoyl-CoA hydratase: BleG1_2662.
11. (S)-3-Hydroxydodecanoyl-CoA <=> 3-Oxododecanoyl-CoA. (S)-3-Hydroxydodecanoyl-CoA + NAD+ <=> 3-Oxododecanoyl-CoA + NADH + H+ (R04741, EC 1.1.1.35). Catalysed by 3-hydroxyacyl-CoA dehydrogenase: BleG1_2977.
12. 3-Oxododecanoyl-CoA <=> Decanoyl-CoA + Acetyl-CoA. Decanoyl-CoA + Acetyl-CoA <=> CoA + 3-Oxododecanoyl-CoA (R04742, EC 2.3.1.16). Catalysed by acetyl-CoA acyltransferase: BleG1_2976.
13. Decanoyl-CoA => trans-Dec-2-enoyl-CoA. Reaction R04754. No gene is listed for this step.
14. trans-Dec-2-enoyl-CoA <=> (S)-Hydroxydecanoyl-CoA. (S)-Hydroxydecanoyl-CoA <=> trans-Dec-2-enoyl-CoA + H2O (R04744, EC 4.2.1.17). Catalysed by enoyl-CoA hydratase: BleG1_2662.
15. (S)-Hydroxydecanoyl-CoA <=> 3-Oxodecanoyl-CoA. (S)-Hydroxydecanoyl-CoA + NAD+ <=> 3-Oxodecanoyl-CoA + NADH + H+ (R04743, EC 1.1.1.35). Catalysed by 3-hydroxyacyl-CoA dehydrogenase: BleG1_2977.
16. 3-Oxodecanoyl-CoA <=> Octanoyl-CoA + Acetyl-CoA. Octanoyl-CoA + Acetyl-CoA <=> CoA + 3-Oxodecanoyl-CoA (R03778, EC 2.3.1.16). Catalysed by acetyl-CoA acyltransferase: BleG1_2976.
17. Octanoyl-CoA => trans-Oct-2-enoyl-CoA. Reaction R03777. No gene is listed for this step.
18. trans-Oct-2-enoyl-CoA <=> (S)-3-Hydroxyoctanoyl-CoA. (S)-3-Hydroxyoctanoyl-CoA <=> trans-Oct-2-enoyl-CoA + H2O (R04746, EC 4.2.1.17). Catalysed by enoyl-CoA hydratase: BleG1_2662.
19. (S)-3-Hydroxyoctanoyl-CoA <=> 3-Oxooctanoyl-CoA. (S)-3-Hydroxyoctanoyl-CoA + NAD+ <=> 3-Oxooctanoyl-CoA + NADH + H+ (R04745, EC 1.1.1.35). Catalysed by 3-hydroxyacyl-CoA dehydrogenase: BleG1_2977.
20. 3-Oxooctanoyl-CoA <=> Hexanoyl-CoA + Acetyl-CoA. Hexanoyl-CoA + Acetyl-CoA <=> CoA + 3-Oxooctanoyl-CoA (R04747, EC 2.3.1.16). Catalysed by acetyl-CoA acyltransferase: BleG1_2976.
21. Hexanoyl-CoA => trans-Hex-2-enoyl-CoA. Reaction R04751. No gene is listed for this step.
22. trans-Hex-2-enoyl-CoA <=> (S)-Hydroxyhexanoyl-CoA. Reaction R04749. No gene is listed for this step.
23. (S)-Hydroxyhexanoyl-CoA <=> 3-Oxohexanoyl-CoA. (S)-Hydroxyhexanoyl-CoA + NAD+ <=> 3-Oxohexanoyl-CoA + NADH + H+ (R04748, EC 1.1.1.35). Catalysed by 3-hydroxyacyl-CoA dehydrogenase: BleG1_2977.
24. 3-Oxohexanoyl-CoA <=> Butanoyl-CoA + Acetyl-CoA. Acetyl-CoA + Butanoyl-CoA <=> CoA + 3-Oxohexanoyl-CoA (R01177, EC 2.3.1.16, 2.3.1.9). Catalysed by acetyl-CoA C-acetyltransferase: BleG1_3750, BleG1_1901, BleG1_0516; acetyl-CoA acyltransferase: BleG1_2976.
25. Butanoyl-CoA => Crotonoyl-CoA. Reaction R01175. No gene is listed for this step.
26. Crotonoyl-CoA <=> (S)-3-Hydroxybutanoyl-CoA. (S)-3-Hydroxybutanoyl-CoA <=> Crotonoyl-CoA + H2O (R03026, EC 4.2.1.17). Catalysed by enoyl-CoA hydratase: BleG1_2662.
27. (S)-3-Hydroxybutanoyl-CoA <=> Acetoacetyl-CoA. (S)-3-Hydroxybutanoyl-CoA + NAD+ <=> Acetoacetyl-CoA + NADH + H+ (R01975, EC 1.1.1.35). Catalysed by 3-hydroxyacyl-CoA dehydrogenase: BleG1_2977.
28. Acetoacetyl-CoA <=> Acetyl-CoA. 2 Acetyl-CoA <=> CoA + Acetoacetyl-CoA (R00238, EC 2.3.1.16, 2.3.1.9). Catalysed by acetyl-CoA C-acetyltransferase: BleG1_3750, BleG1_1901, BleG1_0516; acetyl-CoA acyltransferase: BleG1_2976.

[Further reactions]
  Hexadecanoic acid <=> Palmitoyl-CoA. ATP + Hexadecanoic acid + CoA <=> AMP + Palmitoyl-CoA + Diphosphate (R01280, EC 6.2.1.3). Catalysed by long-chain-fatty-acid---CoA ligase: BleG1_2664.
  Primary alcohol <=> Aldehyde. Primary alcohol + NAD+ <=> Aldehyde + NADH + H+ (R00623, EC 1.1.1.1). Catalysed by S-(hydroxymethyl)glutathione dehydrogenase / alcohol dehydrogenase: BleG1_0250.
  Aldehyde <=> Fatty acid. Aldehyde + NAD+ + H2O <=> Fatty acid + NADH + H+ (R00631, EC 1.2.1.3). Catalysed by aldehyde dehydrogenase (NAD+): BleG1_3881, BleG1_1169.

[Modules complete in this genome]
  beta-Oxidation, acyl-CoA synthesis (M00086)
